# Protein translocation > nucleus > nucleocytoplasmic transport > nuclear pore complex (NPC) > central subcomplex > nucleoporin (NUP62)

Organism: Zostera marina
Source: MapMan bin assignment (PLAZA 5.0)

Genes assigned to this bin (1):
- Zosma04g15530

Identifier: 23.5.1.1.6.2
Parent bin: Protein translocation > nucleus > nucleocytoplasmic transport > nuclear pore complex (NPC) > central subcomplex
